Chromatin organisation > nucleosome remodeling > other chromatin remodeling activities > Rad5/16-like group > chromatin remodeling factor (Ris1)
Triticum aestivum, MapMan bin assignment (PLAZA 5.0)

Identifier: 12.4.8.3.3
Parent bin: Chromatin organisation > nucleosome remodeling > other chromatin remodeling activities > Rad5/16-like group

Genes assigned to this bin (9):
- LOC123046860 (helicase-like transcription factor CHR28)
- LOC123070991 (helicase-like transcription factor CHR28)
- LOC123190550 (helicase-like transcription factor CHR28)
- LOC123165699 (helicase-like transcription factor CHR28)
- LOC123079373 (helicase-like transcription factor CHR28)
- LOC123147146 (helicase-like transcription factor CHR28)
- LOC123062243 (helicase-like transcription factor CHR28)
- LOC123054699 (helicase-like transcription factor CHR28)
- LOC123160731 (helicase-like transcription factor CHR28)
